MapMan bin: Chromatin organisation > post-translational histone modification > histone deacetylation > HD1 histone deacetylase family > class-I histone deacetylase activities > HDA9-PWR deacetylation complex > component PWR
Species: Lupinus albus
Database: MapMan bin assignment (PLAZA 5.0)
Identifier: 12.3.2.1.1.1.2
Parent bin: Chromatin organisation > post-translational histone modification > histone deacetylation > HD1 histone deacetylase family > class-I histone deacetylase activities > HDA9-PWR deacetylation complex

Genes assigned to this bin (5):
- Lalb_Chr01g0010131
- Lalb_Chr02g0141981
- Lalb_Chr03g0035991
- Lalb_Chr06g0162221
- Lalb_Chr19g0129611
